A KEGG organism pathway
Organism: Qiania dongpingensis (Prokaryotes > Bacteria > Clostridia > Qiania)
Derived from the reference map by orthology, which does not show that the pathway is active here.

Genes:
H9Q78_12865: transporter substrate-binding domain-containing protein [K02424]
H9Q78_04870: hypothetical protein [K03086]
rpoD (H9Q78_13575): RNA polymerase sigma factor RpoD [K03086]
rpoD (H9Q78_14040): RNA polymerase sigma factor RpoD [K03086]

The pathway described above: Flagellar assembly - Qiania dongpingensis
KEGG pathway qdo02040
Class: Cellular Processes > Cell motility
